lupeol biosynthesis

Organism: Malus domestica
Source: MdomesticaCyc enzyme list, placed on PMN pathways by enzyme name (computationally predicted pathway/genome database)

Identifier: PWY-112
Pathway class: Triterpenoid Biosynthesis
Evidence in the reference record: experimental
References: PMID 10930257, 9883589

Summary (from the reference record of this pathway):
General Information: Thousands of nonsteroidal triterpenes have been identified and, in spite of their elusive functions, the ubiquity of these compounds among higher plants implies that they are essential. Lupeol is a pentacyclic triterpene present in plants but not fungi and animals. Lupeol displays anti-inflammatory properties when administered to rats, yet, unlike other non-steroidal anti-inflammatory drugs, had no antinociceptive, anti-pyretic and ulcerogenic actions [PMID 11378285]. Lupeol was also reported to be involved in apoptosis [PMID 14719056]. Key Notes on the Enzymes: Lupeol is synthesized by oxidosqualene cyclases from oxidosqualene. These enzymes catalyze the cyclization, rearrangement and deprotonation of oxidosqualene to simultaneously form a variety of triterpene compounds in varying amounts. The first lupeol synthase identified from Arabidopsis thaliana was thus shown to catalyze the formation of -not only- lupeol but lupan-3β,20-diol, β-amyrin, germanicol, taraxasterol and Ψ-taraxasterol [PMID 10930257].

Reactions in order:
1. (3S)-2,3-epoxy-2,3-dihydrosqualene => lupeol (EC 5.4.99.41; RXN-111)
   enzyme: lupeol synthase, encoded by MD17G1160600

Genes (1): MD17G1160600
